Polypeptide chain elongation in Hyella patelloides LEGE 07179

Class: Protein biosynthesis. Proteins placed by automatic annotation (unreviewed entries).

Other members. Genes: efp (H1P_1570009, A0A563VMD5)
